Organism: Egicoccus halophilus. Proteins placed by automatic annotation (unreviewed entries).

Sub-pathway: L-threonine from L-aspartate
Step 1 of 5: aspartate kinase (EC 2.7.2.4). Genes: GCM10011354_01470 (A0A8J3ET08)
  L-aspartate + ATP = 4-phospho-L-aspartate + ADP [RHEA:23776]
Step 2 of 5: aspartate-semialdehyde dehydrogenase (EC 1.2.1.11). Genes: asd (GCM10011354_01460, A0A8J3A719)
  L-aspartate 4-semialdehyde + phosphate + NADP(+) = 4-phospho-L-aspartate + NADPH + H(+) [RHEA:24284]
Step 3 of 5: homoserine dehydrogenase (EC 1.1.1.3). Genes: thrA (GCM10011354_06720, A0A8J3ETI1)
  L-homoserine + NAD(+) = L-aspartate 4-semialdehyde + NADH + H(+) [RHEA:15757]
  L-homoserine + NADP(+) = L-aspartate 4-semialdehyde + NADPH + H(+) [RHEA:15761]
Step 4 of 5: homoserine kinase (EC 2.7.1.39). Genes: thrB (GCM10011354_06770, A0A8J3EWM2)
  L-homoserine + ATP = O-phospho-L-homoserine + ADP + H(+) [RHEA:13985]
Step 5 of 5: threonine synthase (EC 4.2.3.1). Genes: GCM10011354_06730 (A0A8J3ABB5)
  O-phospho-L-homoserine + H2O = L-threonine + phosphate [RHEA:10840]

Pathway: L-threonine biosynthesis (amino-acid biosynthesis) in Egicoccus halophilus.
